Predicted complex AGBL2-NUDT5-PPAT-RFLNB
Organism: Homo sapiens
Complex Portal accession: CPX-22195

Components:
- PPAT (Amidophosphoribosyltransferase, UniProt Q06203)
- AGBL2 (Cytosolic carboxypeptidase 2, UniProt Q5U5Z8)
- RFLNB (Refilin-B, UniProt Q8N5W9)
- NUDT5 (ADP-sugar pyrophosphatase, UniProt Q9UKK9)

hu.MAP: huMAP3_02752.1
Evidence: machine learning method evidence used in automatic assertion (ECO:0008004)